4-aminobutanoate degradation in Cytospora schulzeri

Class: Amino-acid degradation. Proteins placed by automatic annotation (unreviewed entries).

Member: succinate-semialdehyde dehydrogenase (NAD(+)) (EC 1.2.1.24); succinate-semialdehyde dehydrogenase [NAD(P)(+)] (EC 1.2.1.16); succinate-semialdehyde dehydrogenase (NADP(+)) (EC 1.2.1.79). Genes: VMCG_03620 (A0A423WWS0)
  succinate semialdehyde + NAD(+) + H2O = succinate + NADH + 2 H(+) [RHEA:13217]
  succinate semialdehyde + NADP(+) + H2O = succinate + NADPH + 2 H(+) [RHEA:13213]
